Organism: Qingshengfaniella alkalisoli LN3S51, genome GCF_007855645.1 (Alphaproteobacteria); 7 of 10 orthologous groups of one pathway present.

- ThrA, Homoserine dehydrogenase (COG0460; EC 1.1.1.3): FPZ52_RS03925 (WP_146363907.1, 428 aa)
- MetA, Homoserine O-succinyltransferase (COG1897; EC 2.3.1.46): FPZ52_RS04345 (WP_146364056.1, 305 aa)
- MetC, Cystathionine gamma-synthase (COG0626; EC 2.5.1.48): FPZ52_RS05425 (WP_146364445.1, 396 aa)
- MetE, Methionine synthase II (cobalamin-independent) (COG0620; EC 2.1.1.14): FPZ52_RS13530 (WP_146366150.1, 762 aa)
- MetH1, Methionine synthase I (cobalamin-dependent), methyltransferase domain (COG0646; EC 2.1.1.13): FPZ52_RS08540 (WP_205758578.1, 1258 aa)
- MetH2, Methionine synthase I, cobalamin-binding domain (COG1410; EC 2.1.1.13): FPZ52_RS08540 (WP_205758578.1, 1258 aa)
- MetK, S-adenosylmethionine synthetase (COG0192; EC 2.5.1.6): FPZ52_RS02845 (WP_146363510.1, 393 aa)
Not found in this genome: MET2 (COG2021), MET17 (COG2873), MetK2 (COG1812)

Pathway or system: Methionine biosynthesis.
